Xylene degradation - Bacillus sonorensis
KEGG pathway bson00622
Organism: Bacillus sonorensis (Prokaryotes > Bacteria > Bacilli > Bacillus)
Genes are placed on KEGG's reference pathway by orthology. The organism may not use every step.
Class: Metabolism > Xenobiotics biodegradation and metabolism

Reactions:
  4-Methylcatechol => 2-Hydroxy-5-methyl-cis,cis-muconic semialdehyde. 4-Methylcatechol + Oxygen <=> 2-Hydroxy-5-methyl-cis,cis-muconic semialdehyde (R05295, EC 1.13.11.2). Catalysed by catechol 2,3-dioxygenase: catE (S101395_01053).
  2-Hydroxy-5-methyl-cis,cis-muconic semialdehyde => 2-Hydroxy-5-methyl-cis,cis-muconate. 2-Hydroxy-5-methyl-cis,cis-muconic semialdehyde + NAD+ + H2O <=> 2-Hydroxy-5-methyl-cis,cis-muconate + NADH + H+ (R05353, EC 1.2.1.85). Catalysed by aminomuconate-semialdehyde/2-hydroxymuconate-6-semialdehyde dehydrogenase: dmpC (S101395_00391).
  2-Hydroxy-5-methyl-cis,cis-muconate <=> 2-Oxo-5-methyl-cis-muconate (R05389, EC 5.3.2.6). Catalysed by 4-oxalocrotonate tautomerase: praC (S101395_00393), S101395_00404.
  2-Oxo-5-methyl-cis-muconate => 2-Hydroxy-cis-hex-2,4-dienoate. 2-Oxo-5-methyl-cis-muconate <=> 2-Hydroxy-cis-hex-2,4-dienoate + CO2 (R05374, EC 4.1.1.77). Catalysed by 2-oxo-3-hexenedioate decarboxylase: dmpH (S101395_00392).
  2,3-Dihydroxytoluene => 2-Hydroxy-6-keto-2,4-heptadienoate. 2,3-Dihydroxytoluene + Oxygen <=> 2-Hydroxy-6-keto-2,4-heptadienoate (R04089, EC 1.13.11.2). Catalysed by catechol 2,3-dioxygenase: catE.
